L-histidine degradation into L-glutamate in Zonotrichia albicollis

Class: Amino-acid degradation. Proteins placed by automatic annotation (unreviewed entries).

Sub-pathway: N-formimidoyl-L-glutamate from L-histidine
Step 1 of 3: histidine ammonia-lyase (EC 4.3.1.3). Genes: HAL (A0A8D2MTB2)
  L-histidine = trans-urocanate + NH4(+) [RHEA:21232]
Step 2 of 3: urocanate hydratase (EC 4.2.1.49). Genes: ENSZALG00000016800.1 (A0A8D2NJK4)
  4-imidazolone-5-propanoate = trans-urocanate + H2O [RHEA:13101]
Step 3 of 3: imidazolonepropionase (EC 3.5.2.7). Genes: AMDHD1 (A0A8D2QFA1)
  4-imidazolone-5-propanoate + H2O = N-formimidoyl-L-glutamate [RHEA:23660]

Not placed at a step:
Other members. Genes: FTCD (A0A8D2MN39)
